Lipoprotein biosynthesis (signal peptide cleavage) in Meridianimarinicoccus aquatilis

Class: Protein modification. Proteins placed by automatic annotation (unreviewed entries).

Other members. Genes: lspA (E2L05_15795, A0A4R6ANK0)
